One carbon pool by folate - Candidatus Annandia pinicola
KEGG pathway apin00670
Organism: Candidatus Annandia pinicola (Prokaryotes > Bacteria > Enterobacteria > Annandia)
Projected from a reference pathway through KEGG orthologs, so not all of it need apply to this organism.
Only part of this genome's gene assignments is listed here.
Class: Metabolism > Metabolism of cofactors and vitamins

## Reactions
  5,10-Methylenetetrahydrofolate <=> 5,10-Methenyltetrahydrofolate. 5,10-Methylenetetrahydrofolate + NADP+ <=> 5,10-Methenyltetrahydrofolate + NADPH (R01220, EC 1.5.1.5). Catalysed by methylenetetrahydrofolate dehydrogenase (NADP+) / methenyltetrahydrofolate cyclohydrolase: folD (GFK87_00107).
  5,10-Methenyltetrahydrofolate <=> 10-Formyltetrahydrofolate. 5,10-Methenyltetrahydrofolate + H2O <=> 10-Formyltetrahydrofolate + H+ (R01655, EC 3.5.4.9). Catalysed by methylenetetrahydrofolate dehydrogenase (NADP+) / methenyltetrahydrofolate cyclohydrolase: folD.
  L-Methionine => S-Adenosyl-L-methionine. Orthophosphate + Diphosphate + S-Adenosyl-L-methionine <=> ATP + L-Methionine + H2O (R00177, EC 2.5.1.6). Catalysed by S-adenosylmethionine synthetase: metK (GFK87_00357).

## Other genes on the map
  lpdA (GFK87_00250): dihydrolipoyl dehydrogenase [K00382; EC 1.8.1.4]
